Molybdopterin biosynthesis in Panacibacter ginsenosidivorans Gsoil1550

Genome GCF_007971225.1 (Bacteroidota); 9 of 12 orthologous groups present.

- ModA, ABC-type molybdate transport system, periplasmic component (COG0725): FRZ67_RS12460 (WP_147189879.1, 253 aa)
- ModB, ABC-type molybdate transport system, permease component (COG4149): FRZ67_RS12455 (WP_192903870.1, 224 aa)
- MoaA, GTP 3',8-cyclase MoaA (COG2896; EC 4.1.99.22): FRZ67_RS07635 (WP_147188978.1, 329 aa)
  GTP + AH2 + S-adenosyl-L-methionine = (8S)-3',8-cyclo-7,8-dihydroguanosine 5'-triphosphate + 5'-deoxyadenosine + L-methionine + A + H(+)
- MoaC, Molybdenum cofactor biosynthesis enzyme MoaC (COG0315; EC 4.6.1.17): FRZ67_RS22750 (WP_147192854.1, 158 aa)
  (8S)-3',8-cyclo-7,8-dihydroguanosine 5'-triphosphate = cyclic pyranopterin phosphate + diphosphate
- MoaE, Molybdopterin synthase catalytic subunit MoaE (COG0314; EC 2.8.1.12): FRZ67_RS17990 (WP_147191837.1, 139 aa)
  2 [molybdopterin-synthase sulfur-carrier protein]-C-terminal-Gly-aminoethanethioate + cyclic pyranopterin phosphate + H2O = molybdopterin + 2 [molybdopterin-synthase sulfur-carrier protein]-C-terminal Gly-Gly + 2 H(+)
- MoaD, Molybdopterin synthase sulfur carrier subunit MoaD (COG1977; EC 2.8.1.12): FRZ67_RS17995 (WP_147193261.1, 79 aa)
  2 [molybdopterin-synthase sulfur-carrier protein]-C-terminal-Gly-aminoethanethioate + cyclic pyranopterin phosphate + H2O = molybdopterin + 2 [molybdopterin-synthase sulfur-carrier protein]-C-terminal Gly-Gly + 2 H(+)
- MobA, Molybdopterin-guanine dinucleotide biosynthesis protein A (COG0746; EC 2.7.7.77): FRZ67_RS22755 (WP_147192855.1, 384 aa)
  Mo-molybdopterin + GTP + H(+) = Mo-molybdopterin guanine dinucleotide + diphosphate
- ThiF, Molybdopterin biosynthesis adenylyltransferase (COG0476; EC 2.7.7.80): FRZ67_RS22760 (WP_147192856.1, 353 aa)
  [molybdopterin-synthase sulfur-carrier protein]-C-terminal Gly-Gly + ATP + H(+) = [molybdopterin-synthase sulfur-carrier protein]-C-terminal Gly-Gly-AMP + diphosphate
- MoeA, Molybdopterin Mo-transferase (COG0303; EC 2.10.1.1): FRZ67_RS22745 (WP_225975448.1, 402 aa)
  adenylyl-molybdopterin + molybdate = Mo-molybdopterin + AMP + H(+)
Not found in this genome: ModC (COG4148), MobB (COG1763), MoaB (COG0521)
